lactate fermentation to acetate, CO2 and hydrogen (Desulfovibrionales) in Enterocloster clostridioformis
Subsystem of YL32 (AGStecher/OMM12-Resource), a genome-scale metabolic model of Enterocloster clostridioformis. It holds 5 reactions and 2 genes.

reaction | equation | compartment | EC | gene rule | PMID
ATP:acetate phosphotransferase | ATP + Acetate <-> ADP + Acetylphosphate | cytosol | 2.7.2.1 | QQR00550_1 | -
acetyl-CoA:phosphate acetyltransferase | Phosphate + Acetyl-CoA <-> CoA + Acetylphosphate | cytosol | 2.3.1.8 | QQR00549_1 | -
pyruvate ferredoxin oxidoreductase | H+ + CO2 + Acetyl-CoA + 2 Reducedferredoxin <-> Pyruvate + CoA + 2 Oxidizedferredoxin | cytosol | 1.2.7.1, 1.2.7.2 | - | -
PDH2 | 2 H+ + Pyruvate + FMN + CoA -> CO2 + Acetyl-CoA + FMNH2 | cytosol | 1.2.7.1, 1.2.7.2 | - | -
2-oxobutanoate:ferredoxin 2-oxidoreductase (CoA-propionylating) | CoA + 2-Oxobutyrate + 2 Oxidizedferredoxin -> H+ + CO2 + Propionyl-CoA + 2 Reducedferredoxin | cytosol | 1.2.7.1, 1.2.7.2 | - | -